One subsystem of AGORA2 Pseudomonas aeruginosa F22031, a genome-scale metabolic model of Pseudomonas aeruginosa F22031, version 2.01: 14 reactions and 11 genes.
Reactions are grouped by the subsystem they have in other AGORA2 strains.

1. Erythrose 4-phosphate dehydrogenase, EC 1.2.1.72
   D-Erythrose 4-phosphate + Water + Nicotinamide adenine dinucleotide <=> 4-Phospho-D-erythronate + 2 proton + Nicotinamide adenine dinucleotide - reduced  (cytoplasm)
   Genes: Pseudomonas_aeruginosa_F22031__.RAST.CDS.4287 or Pseudomonas_aeruginosa_F22031__.RAST.CDS.2969

2. Erythronate 4-phosphate (4per) dehydrogenase, EC 1.1.1.290
   4-Phospho-D-erythronate + Nicotinamide adenine dinucleotide <=> proton + Nicotinamide adenine dinucleotide - reduced + 2-Oxo-3-hydroxy-4-phosphobutanoate  (cytoplasm)
   Genes: Pseudomonas_aeruginosa_F22031__.RAST.CDS.6200

3. O-Phospho-4-hydroxy-L-threonine:2-oxoglutarate aminotransferase, EC 2.6.1.52
   L-glutamate + 2-Oxo-3-hydroxy-4-phosphobutanoate <=> 2-Oxoglutarate + O-Phospho-4-hydroxy-L-threonine  (cytoplasm)
   Genes: Pseudomonas_aeruginosa_F22031__.RAST.CDS.4316

4. 4-Hydroxy-L-threonine synthase, EC 4.2.3.1
   Water + O-Phospho-4-hydroxy-L-threonine => 4-Hydroxy-L-threonine + hydrogenphosphate  (cytoplasm)
   Genes: Pseudomonas_aeruginosa_F22031__.RAST.CDS.3654

5. NAD-dependent threonine 4-phosphate dehydrogenase, EC 1.1.1.262
   Nicotinamide adenine dinucleotide + O-Phospho-4-hydroxy-L-threonine <=> 2-Amino-3-oxo-4-phosphonooxybutyrate + proton + Nicotinamide adenine dinucleotide - reduced  (cytoplasm)
   Genes: Pseudomonas_aeruginosa_F22031__.RAST.CDS.5454 or Pseudomonas_aeruginosa_F22031__.RAST.CDS.3012

6. pyridoxine 5-phosphate synthase, EC 2.6.99.2
   3-Amino-2-oxopropyl phosphate + 1-deoxy-D-xylulose 5-phosphate => 2 Water + proton + Pyridoxine 5-phosphate + hydrogenphosphate  (cytoplasm)
   Genes: Pseudomonas_aeruginosa_F22031__.RAST.CDS.839

7. Pyridoxine 5-Phosphate Oxidase, EC 1.4.3.5
   O2 + Pyridoxine 5-phosphate => Hydrogen peroxide + Pyridoxal 5-phosphate  (cytoplasm)
   Genes: Pseudomonas_aeruginosa_F22031__.RAST.CDS.494

8. pyridoxine 5-phosphate oxidase (anaerboic, EC 1.4.3.5
   Nicotinamide adenine dinucleotide + Pyridoxine 5-phosphate => proton + Nicotinamide adenine dinucleotide - reduced + Pyridoxal 5-phosphate  (cytoplasm)

9. Pyridoxine biosynthesis glutamine amidotransferase, EC 2.4.2.-
   Glyceraldehyde 3-phosphate + L-glutamine + D-ribulose 5-phosphate(2-) => L-glutamate + 3 Water + proton + hydrogenphosphate + Pyridoxal 5-phosphate  (cytoplasm)

10. Pyridoxamine Kinase, EC 2.7.1.35
   ATP + Pyridoxamine => ADP + proton + Pyridoxamine 5-phosphate  (cytoplasm)
   Genes: Pseudomonas_aeruginosa_F22031__.RAST.CDS.2319

11. Pyridoxamine 5-Phosphate Oxidase, EC 1.4.3.5
   Water + O2 + Pyridoxamine 5-phosphate => Hydrogen peroxide + Ammonium + Pyridoxal 5-phosphate  (cytoplasm)
   Genes: Pseudomonas_aeruginosa_F22031__.RAST.CDS.494

12. Pyridoxine Kinase, EC 2.7.1.35
   ATP + Pyridoxine => ADP + proton + Pyridoxine 5-phosphate  (cytoplasm)
   Genes: Pseudomonas_aeruginosa_F22031__.RAST.CDS.2319

13. Pyridoxine:Oxygen Oxidoreductase (Deaminating) irreversible
   O2 + Pyridoxine => Hydrogen peroxide + Pyridoxal  (cytoplasm)
   Genes: Pseudomonas_aeruginosa_F22031__.RAST.CDS.3681

14. Pyridoxal Kinase, EC 2.7.1.35
   ATP + Pyridoxal => ADP + proton + Pyridoxal 5-phosphate  (cytoplasm)
   Genes: Pseudomonas_aeruginosa_F22031__.RAST.CDS.2319

Subsystem: Vitamin B6 metabolism